Organism: Lactuca sativa
Source: MapMan bin assignment (PLAZA 5.0)

Genes assigned to this bin (1):
- Lsat_1_v5_gn_2_90780

MapMan bin: Protein modification > glycosylation > N-linked glycosylation > complex N-glycan maturation > class-II alpha-mannosidase II
Identifier: 18.1.1.6.4
Parent bin: Protein modification > glycosylation > N-linked glycosylation > complex N-glycan maturation
